Target: Akr1c1
Organism: Rattus norvegicus (translated from human by orthology)
Identifier: Q3MHS3

Regulation collected from pathway and interaction resources:
- Nfe2l2 (Nuclear factor erythroid 2-related factor 2) acts on Akr1c1 [SPIKE; PMID 16478829]
- Signalling regulators without a cited paper, each activates Akr1c1: A0A8I6AP78 [Cui2007, Wang]
- A0A0G2JSI8 represses transcription of Akr1c1 [ExTRI, HOCOMOCO, SIGNOR, TRRUST, DoRothEA confidence A; PMID 22971343, 23579488, 23995860]
- B2DBE3 induces transcription of Akr1c1 [ExTRI, NTNU.Curated; PMID 19366843]
- Foxp3 regulates transcription of Akr1c1 [HTRIdb; PMID 20554955]
- Nfe2 induces transcription of Akr1c1 [HTRI, HTRIdb, DoRothEA confidence D; PMID 16478829]
- Nfe2l2 (Nuclear factor erythroid 2-related factor 2) induces transcription of Akr1c1 [ExTRI, KEGG-MEDICUS, NTNU.Curated, PAZAR, ReMap, DoRothEA confidence D; PMID 16478829]
- Sp1 (Transcription factor Sp1) induces transcription of Akr1c1 [ExTRI, NTNU.Curated; PMID 15814298]
- Sp3 induces transcription of Akr1c1 [ExTRI, NTNU.Curated; PMID 15814298]
- Twist1 induces transcription of Akr1c1 [SIGNOR, TRRUST, DoRothEA confidence D; PMID 19051271]
- Twist2 (Twist-related protein 2) induces transcription of Akr1c1 [SIGNOR, TRRUST, DoRothEA confidence D; PMID 19051271]
- Transcription factors without a cited paper, each regulates transcription of Akr1c1: Pou2f1 [HOCOMOCO, RegNetwork, TRED, DoRothEA confidence C]
- Binding partners, no direction known: A0A0G2JSI8 [Cui2007, Wang]; A6HRJ3 [HPRD, SPIKE; PMID 16169070, 16713569]; A6IYM5 [Cui2007, Wang]; A6KDS9 [HuRI, IntAct; PMID 25416956, 32296183]; Acin1 [HPRD, SPIKE; PMID 16169070]; Akr1c1 [HINT, HPRD; PMID 11514561, 26362498]; Hip1 [Cui2007, Wang]; Id2 [Cui2007, Wang]; Id3 [Cui2007, Wang]; Lrif1 [HPRD, SPIKE; PMID 16169070]; Ube2w [HPRD, SPIKE; PMID 16169070, 17145710]; Ube2wl1 [HPRD, SPIKE; PMID 16169070, 17145710]; Zpr1 [Cui2007, Wang]